MapMan bin: Photosynthesis > photophosphorylation > photosystem II > assembly > regulatory protein (Psb28)
Species: Davidia involucrata
Database: MapMan bin assignment (PLAZA 5.0)
Identifier: 1.1.1.3.9
Parent bin: Photosynthesis > photophosphorylation > photosystem II > assembly

Genes assigned to this bin (1):
- Dinv43066
